Pathway: Lysine biosynthesis - Roseovarius pelagicus
KEGG pathway rpel00300
Organism: Roseovarius pelagicus (Prokaryotes > Bacteria > Alphaproteobacteria > Roseovarius)
The steps and any description are KEGG's general ones. This genome's genes are matched to them by orthology.
Class: Metabolism > Amino acid metabolism

[Lysine biosynthesis, succinyl-DAP pathway, aspartate => lysine (module M00016, partly present)]
1) L-Aspartate => 4-Phospho-L-aspartate. ATP + L-Aspartate <=> ADP + 4-Phospho-L-aspartate (R00480, EC 2.7.2.4). Catalysed by aspartate kinase: N7U68_18065.
2) 4-Phospho-L-aspartate => L-Aspartate 4-semialdehyde. L-Aspartate 4-semialdehyde + Orthophosphate + NADP+ <=> 4-Phospho-L-aspartate + NADPH + H+ (R02291, EC 1.2.1.11). Catalysed by aspartate-semialdehyde dehydrogenase: N7U68_16365.
3) L-Aspartate 4-semialdehyde => (2S,4S)-4-Hydroxy-2,3,4,5-tetrahydrodipicolinate. L-Aspartate 4-semialdehyde + Pyruvate <=> (2S,4S)-4-Hydroxy-2,3,4,5-tetrahydrodipicolinate + H2O (R10147, EC 4.3.3.7). Catalysed by 4-hydroxy-tetrahydrodipicolinate synthase: N7U68_12005, N7U68_12625, dapA (N7U68_16445), N7U68_17055.
4) (2S,4S)-4-Hydroxy-2,3,4,5-tetrahydrodipicolinate => 2,3,4,5-Tetrahydrodipicolinate. Reaction R04198 or R04199. No gene is listed for this step.
5) 2,3,4,5-Tetrahydrodipicolinate => N-Succinyl-2-L-amino-6-oxoheptanedioate. Succinyl-CoA + 2,3,4,5-Tetrahydrodipicolinate + H2O <=> CoA + N-Succinyl-2-L-amino-6-oxoheptanedioate (R04365, EC 2.3.1.117). Catalysed by 2,3,4,5-tetrahydropyridine-2,6-dicarboxylate N-succinyltransferase: dapD (N7U68_13925).
6) N-Succinyl-2-L-amino-6-oxoheptanedioate <=> N-Succinyl-LL-2,6-diaminoheptanedioate. N-Succinyl-LL-2,6-diaminoheptanedioate + 2-Oxoglutarate <=> N-Succinyl-2-L-amino-6-oxoheptanedioate + L-Glutamate (R04475, EC 2.6.1.17). Catalysed by acetylornithine/N-succinyldiaminopimelate aminotransferase: N7U68_06900.
7) N-Succinyl-LL-2,6-diaminoheptanedioate => LL-2,6-Diaminoheptanedioate. N-Succinyl-LL-2,6-diaminoheptanedioate + H2O <=> Succinate + LL-2,6-Diaminoheptanedioate (R02734, EC 3.5.1.18). Catalysed by succinyl-diaminopimelate desuccinylase: N7U68_08960, N7U68_13855, dapE (N7U68_13945), N7U68_17115, N7U68_17120.
8) LL-2,6-Diaminoheptanedioate <=> meso-2,6-Diaminoheptanedioate. Reaction R02735. No gene is listed for this step.
9) meso-2,6-Diaminoheptanedioate => L-Lysine. meso-2,6-Diaminoheptanedioate <=> L-Lysine + CO2 (R00451, EC 4.1.1.20). Catalysed by diaminopimelate decarboxylase: lysA (N7U68_10650).

[Further reactions]
  N6-(L-1,3-Dicarboxypropyl)-L-lysine <=> L-Lysine. N6-(L-1,3-Dicarboxypropyl)-L-lysine + NAD+ + H2O <=> L-Lysine + 2-Oxoglutarate + NADH + H+ (R00715, EC 1.5.1.7). Catalysed by saccharopine dehydrogenase (NAD+, L-lysine forming): N7U68_11230.
  meso-2,6-Diaminoheptanedioate => UDP-N-acetylmuramoyl-L-alanyl-gamma-D-glutamyl-meso-2,6-diaminopimelate. ATP + UDP-N-acetylmuramoyl-L-alanyl-D-glutamate + meso-2,6-Diaminoheptanedioate <=> ADP + Orthophosphate + UDP-N-acetylmuramoyl-L-alanyl-gamma-D-glutamyl-meso-2,6-diaminopimelate (R02788, EC 6.3.2.13). Catalysed by UDP-N-acetylmuramoyl-L-alanyl-D-glutamate--2,6-diaminopimelate ligase: N7U68_05935.
  UDP-N-acetylmuramoyl-L-alanyl-gamma-D-glutamyl-meso-2,6-diaminopimelate => UDP-N-acetylmuramoyl-L-alanyl-D-glutamyl-6-carboxy-L-lysyl-D-alanyl-D-alanine. ATP + UDP-N-acetylmuramoyl-L-alanyl-gamma-D-glutamyl-meso-2,6-diaminopimelate + D-Alanyl-D-alanine <=> ADP + Orthophosphate + UDP-N-acetylmuramoyl-L-alanyl-D-glutamyl-6-carboxy-L-lysyl-D-alanyl-D-alanine (R04617, EC 6.3.2.10). Catalysed by UDP-N-acetylmuramoyl-tripeptide--D-alanyl-D-alanine ligase: murF (N7U68_05930).
  L-Homoserine <=> L-Aspartate 4-semialdehyde. L-Homoserine + NAD+ <=> L-Aspartate 4-semialdehyde + NADH + H+ (R01773, EC 1.1.1.3). Catalysed by homoserine dehydrogenase: N7U68_17595.
  L-Homoserine <=> L-Aspartate 4-semialdehyde. L-Homoserine + NADP+ <=> L-Aspartate 4-semialdehyde + NADPH + H+ (R01775, EC 1.1.1.3). Catalysed by homoserine dehydrogenase: N7U68_17595.
